Protein lipoylation via endogenous pathway in Dyadobacter fermentans DSM 18053

Class: Protein modification. Proteins placed by automatic annotation (unreviewed entries).

Sub-pathway: protein N(6)-(lipoyl)lysine from octanoyl-[acyl-carrier-protein]
Step 1 of 2: lipoyl(octanoyl) transferase (EC 2.3.1.181). Genes: lipB (Dfer_3712, C6VV94)
  octanoyl-[ACP] + L-lysyl-[protein] = N(6)-octanoyl-L-lysyl-[protein] + holo-[ACP] + H(+) [RHEA:17665]
Step 2 of 2: lipoyl synthase (EC 2.8.1.8). Genes: lipA (Dfer_3202, C6W7D7)
  [[Fe-S] cluster scaffold protein carrying a second [4Fe-4S](2+) cluster] + N(6)-octanoyl-L-lysyl-[protein] + 2 oxidized [2Fe-2S]-[ferredoxin] + 2 S-adenosyl-L-methionine + 4 H(+) = [[Fe-S] cluster scaffold protein] + N(6)-[(R)-dihydrolipoyl]-L-lysyl-[protein] + 4 Fe(3+) + 2 hydrogen sulfide + 2 5'-deoxyadenosine + 2 L-methionine + 2 reduced [2Fe-2S]-[ferredoxin] [RHEA:16585]
